Benzoate degradation - Halobacillus halophilus
KEGG pathway hhd00362
Organism: Halobacillus halophilus (Prokaryotes > Bacteria > Bacilli > Halobacillus)
Genes are placed on KEGG's reference pathway by orthology. The organism may not use every step.
Class: Metabolism > Xenobiotics biodegradation and metabolism

Reactions:
- Catechol => 2-Hydroxymuconate semialdehyde. Catechol + Oxygen <=> 2-Hydroxymuconate semialdehyde (R00816, EC 1.13.11.2). Catalysed by catechol 2,3-dioxygenase: catE (HBHAL_4350).
- 3-Oxoadipyl-CoA => Succinyl-CoA + Acetyl-CoA. Succinyl-CoA + Acetyl-CoA <=> CoA + 3-Oxoadipyl-CoA (R00829, EC 2.3.1.16). Catalysed by acetyl-CoA acyltransferase: HBHAL_3944, HBHAL_4937.
- 3-Hydroxypimeloyl-CoA => 3-Oxopimeloyl-CoA. 3-Hydroxypimeloyl-CoA + NAD+ <=> 3-Oxopimeloyl-CoA + NADH + H+ (R05305, EC 1.1.1.35). Catalysed by 3-hydroxyacyl-CoA dehydrogenase: HBHAL_3945.
- 3-Oxopimeloyl-CoA => Glutaryl-CoA. 3-Oxopimeloyl-CoA + CoA <=> Glutaryl-CoA + Acetyl-CoA (R05586, EC 2.3.1.16). Catalysed by acetyl-CoA acyltransferase: HBHAL_3944, HBHAL_4937.
- Crotonoyl-CoA => (S)-3-Hydroxybutanoyl-CoA. (S)-3-Hydroxybutanoyl-CoA <=> Crotonoyl-CoA + H2O (R03026, EC 4.2.1.17). Catalysed by enoyl-CoA hydratase: HBHAL_3718.
- (S)-3-Hydroxybutanoyl-CoA => Acetoacetyl-CoA. (S)-3-Hydroxybutanoyl-CoA + NADP+ <=> Acetoacetyl-CoA + NADPH + H+ (R01976, EC 1.1.1.157). Catalysed by 3-hydroxybutyryl-CoA dehydrogenase: HBHAL_1801, hbd (HBHAL_4641).
- Acetoacetyl-CoA => Acetyl-CoA. 2 Acetyl-CoA <=> CoA + Acetoacetyl-CoA (R00238, EC 2.3.1.16, 2.3.1.9). Catalysed by acetyl-CoA C-acetyltransferase: HBHAL_1530, HBHAL_1543, HBHAL_4642; acetyl-CoA acyltransferase: HBHAL_3944, HBHAL_4937.
- Glutaryl-CoA => Glutaconyl-1-CoA. Glutaryl-CoA + Acceptor <=> Glutaconyl-1-CoA + Reduced acceptor (R05579, EC 1.3.99.32). Catalysed by glutaryl-CoA dehydrogenase (non-decarboxylating): HBHAL_1540, HBHAL_1901.
- 3-Sulfocatechol => 2-Hydroxymuconate. 3-Sulfocatechol + Oxygen + H2O <=> 2-Hydroxymuconate + Sulfite (R07795, EC 1.13.11.2). Catalysed by catechol 2,3-dioxygenase: catE.
